superpathway of pyrimidine ribonucleotides de novo biosynthesis

Organism: Manihot esculenta
Source: CassavaCyc enzyme list, placed on PMN pathways by enzyme name (computationally predicted pathway/genome database)

Identifier: PWY0-162
Synonyms: pyrimidine biosynthesis
Pathway class: Pyrimidine Ribonucleotide De Novo Biosynthesis
Part of: superpathway of pyrimidine deoxyribonucleotides de novo biosynthesis
Sub-pathways: UTP and CTP de novo biosynthesis; UMP biosynthesis I
Linked pathways: L-glutamine -> L-glutamine biosynthesis I; L-aspartate -> L-aspartate biosynthesis; CTP -> UTP and CTP dephosphorylation I -> pyrimidine deoxyribonucleotides de novo biosynthesis I
Evidence in the reference record: computational

Summary (from the reference record of this pathway):
General Background Pyrimidine and purine nucleoside triphosphates are the activated precursors of DNA and RNA. The pyrimidine deoxyribonucleoside triphosphates dCTP and dTTP are incorporated into DNA while the ribonucleoside triphosphates CTP and UTP are incorporated into RNA. In addition, their diphosphates form activated derivatives of other molecules, such as UDP-α-D-glucose, CMP-3-deoxy-β-D-manno-octulosonate and dTDP-α-D-fucopyranose, for use in biosynthesis of polysaccharides, glycoproteins and phospholipids [PMID 9576794, 12369616, 16024685, 16669783]. In addition to de novo biosynthesis, salvage pathways reutilize exogenous free bases and nucleosides and some of the resulting pyrimidine nucleotides can enter the de novo biosynthesis pathways (see pyrimidine ribonucleosides salvage I, pyrimidine nucleobases salvage I and pyrimidine deoxyribonucleosides salvage). The de novo biosynthetic pathways consume relatively large amounts of high energy phosphate and reducing power, and thus organisms prefer to use salvage pathways when possible. However, the de novo biosynthetic pathways are necessary when exogenous precursors are limiting. In order to conserve resources, the de novo pathways are regulated both by allosteric enzymes and at the gene expression level. These essential, evolutionarily conserved biosynthetic and salvage pathways are found in both prokaryotes and eukaryotes. The pyrimidine nucleotide de novo biosynthetic pathway derives in part from the central metabolic precursors oxaloacetate and D-ribose 5-phosphate. L-aspartate, a precursor of pyrimidine ribonucleotides, is derived from oxaloacetate, which is generated in the TCA cycle. About This Pathway The de novo biosynthesis of UMP appears to be one of the most ancient biochemical pathways as it is evolutionary conserved in all species. The pathway converts hydrogencarbonate, L-glutamine, L-aspartate and 5-phospho-α-D-ribose 1-diphosphate (PRPP) to UMP (UMP), a pyrimidine nucleotide that can be subsequently converted to all other pyrimidine nucleotides. The enzyme UMP kinase catalyzes the phosphorylation of UMP to form UDP. The eukaryotic enzyme also catalyzes the phosphorylation of CMP to CDP, and was thus named UMP/CMP kinase [PMID 15604701]. The penultimate enzyme in this pathway, nucleoside diphosphate kinase (NDK), catalyzes a reaction in which the terminal phosphate of a nucleoside triphosphate is transferred to a nucleoside diphosphate - in this case, the transfer of a phosphate from the purine ATP to the pyrimidine UDP, forming UTP. The enzyme has a broad substrate specificity, and is involved in the biosynthesis of several nucleoside-triphosphates, including formation of CTP from CDP. Interconversion between thymidine and cytidine nucleotides is possible only at the level of nucleoside triphosphates, by the glutamine (or ammonia)-dependent enzyme CTP synthase.

Reaction steps:
[UMP biosynthesis I]
1. 2 ATP + L-glutamine + hydrogen carbonate + H2O => L-glutamate + carbamoyl phosphate + 2 ADP + phosphate + 2 H+ (EC 6.3.5.5; CARBPSYN-RXN)
   enzyme: carbamoyl phosphate synthetase, encoded by Manes.13G086500, Manes.04G025400
2. L-aspartate + carbamoyl phosphate => H+ + N-carbamoyl-L-aspartate + phosphate (EC 2.1.3.2; ASPCARBTRANS-RXN)
   enzyme: aspartate carbamoyltransferase, encoded by Manes.15G067500
3. H+ + N-carbamoyl-L-aspartate => (S)-dihydroorotate + H2O (EC 3.5.2.3; DIHYDROOROT-RXN)
   enzyme: dihydroorotase, encoded by Manes.02G045100
4. an electron-transfer quinone + (S)-dihydroorotate [in] => an electron-transfer quinol + orotate [in] (EC 1.3.5.2; DIHYDROOROTATE-DEHYDROGENASE-RXN; location: inner membrane (sensu Gram-negative Bacteria))
   enzyme: dihydroorotate dehydrogenase, encoded by Manes.15G107800
5. 5-phospho-α-D-ribose 1-diphosphate + orotate => orotidine 5'-phosphate + diphosphate (EC 2.4.2.10; OROPRIBTRANS-RXN)
   enzyme: orotate phosphoribosyltransferase, encoded by Manes.11G004200
6. orotidine 5'-phosphate + H+ => UMP + CO2 (EC 4.1.1.23; OROTPDECARB-RXN)
   enzyme: orotidine-5'-phosphate decarboxylase, encoded by Manes.11G004200
[UTP and CTP de novo biosynthesis]
7. ATP + UMP => ADP + UDP (EC 2.7.4.22, 2.7.4.14; RXN-12002)
   enzyme: UMP kinase, encoded by Manes.05G059600, Manes.02G200000, Manes.12G152500, Manes.09G061000, Manes.14G034500, Manes.14G090800, Manes.07G092200
8. ATP + UDP => ADP + UTP (EC 2.7.4.6; UDPKIN-RXN)
   no enzyme is linked to this step in the database
9. ATP + UTP + L-glutamine + H2O => 2 H+ + ADP + phosphate + CTP + L-glutamate (EC 6.3.4.2; CTPSYN-RXN)
   enzyme: CTP synthetase, encoded by Manes.16G055100, Manes.16G061200, Manes.03G076400, Manes.01G225700, Manes.05G001700

Genes (18): Manes.13G086500, Manes.04G025400, Manes.15G067500, Manes.02G045100, Manes.15G107800, Manes.11G004200, Manes.05G059600, Manes.02G200000, Manes.12G152500, Manes.09G061000, Manes.14G034500, Manes.14G090800, Manes.07G092200, Manes.16G055100, Manes.16G061200, Manes.03G076400, Manes.01G225700, Manes.05G001700
